Organism: Brassica oleracea
Source: PlantRegMap (part 1 of 4)

Genes with the motif in their promoter (6220):
LOC106306249, LOC106318424, LOC106294566, LOC106333941, LOC106336234, LOC106297655, LOC106297001, LOC106293624, LOC106303639, LOC106298188, LOC106311324, LOC106330466, LOC106341280, LOC106320240, LOC106341322, LOC106322578, LOC106343757, LOC106343670, LOC106294784, LOC106331324, LOC106342654, LOC106312637, LOC106332762, LOC106332083, LOC106326087,
LOC106340773, LOC106336976, LOC106324803, LOC106292304, LOC106306279, LOC106298159, LOC106326538, LOC106327810, LOC106295905, LOC106306208, LOC106339043, LOC106318335, LOC106295470, LOC106325975, LOC106321432, LOC106343707, LOC106317063, LOC106312110, LOC106296044, LOC106319849, LOC106336656, LOC106301067, LOC106292323, LOC106310143, LOC106307957,
LOC106308572, LOC106331871, LOC106340209, LOC106316530, LOC106306339, LOC106297209, LOC106321266, LOC106295688, LOC106337909, LOC106333825, LOC106322624, LOC106298011, LOC106294702, LOC106301536, LOC106322692, LOC106341187, LOC106295375, LOC106339702, LOC106342985, LOC106342715, LOC106330577, LOC106293207, LOC106310917, LOC106303577, LOC106328804,
LOC106306455, LOC106332847, LOC106337857, LOC106323109, LOC106298831, LOC106303258, LOC106344006, LOC106304694, LOC106309195, LOC106303752, LOC106294986, LOC106332497, LOC106327952, LOC106339181, LOC106302539, LOC106315989, LOC106308422, LOC106338098, LOC106322862, LOC106320905, LOC106341180, LOC106342745, LOC106317974, LOC106314487, LOC106321606,
LOC106329381, LOC106307311, LOC106334552, LOC106308056, LOC106293186, LOC106319400, LOC106314933, LOC106339561, LOC106330547, LOC106344576, LOC106318914, LOC106294521, LOC106297277, LOC106301912, LOC106292657, LOC106311412, LOC106311188, LOC106305253, LOC106338629, LOC106300063, LOC106309644, LOC106318886, LOC106327266, LOC106298591, LOC106307069,
LOC106325891, LOC106318592, LOC106343866, LOC106319281, LOC106300580, LOC106339777, LOC106330698, LOC106303564, LOC106345026, LOC106336710, LOC106298569, LOC106329418, LOC106320786, LOC106303954, LOC106296001, LOC106328829, LOC106309537, LOC106318746, LOC106302393, LOC106333870, LOC106340993, LOC106310350, LOC106304129, LOC106318864, LOC106298372,
LOC106338685, LOC106320118, LOC106339835, LOC106317237, LOC106331071, LOC106293418, LOC106317905, LOC106322919, LOC106303654, LOC106343631, LOC106303318, LOC106310571, LOC106317742, LOC106344407, LOC106327364, LOC106325380, LOC106311951, LOC106295066, LOC106328050, LOC106338802, LOC106323776, LOC106343746, LOC106335290, LOC106295558, LOC106328265,
LOC106325645, LOC106332814, LOC106328523, LOC106294507, LOC106302437, LOC106307410, LOC106299612, LOC106311565, LOC106327036, LOC106343400, LOC106330894, LOC106293872, LOC106322354, LOC106331437, LOC106339321, LOC106334624, LOC106328421, LOC106332776, LOC106319663, LOC106330416, LOC106292326, LOC106320377, LOC106335313, LOC106293927, LOC106338402,
LOC106336192, LOC106342951, LOC106323370, LOC106338613, LOC106316122, LOC106317188, LOC106312667, LOC106314089, LOC106334225, LOC106336746, LOC106315025, LOC106324915, LOC106337492, LOC106343487, LOC106328963, LOC106315537, LOC106307565, LOC106294958, LOC106296020, LOC106312256, LOC106321434, LOC106339274, LOC106296913, LOC106292212, LOC106302140,
TRNAP-UGG, LOC106326926, LOC106343519, LOC106335189, LOC106318413, LOC106295699, LOC106335047, LOC106319845, LOC106296552, LOC106312517, LOC106322442, LOC106309454, LOC106320566, LOC106309608, LOC106325495, LOC106331876, LOC106316302, LOC106338370, LOC106327321, LOC106328347, LOC106328944, LOC106328679, LOC106301591, LOC106327147, LOC106292592,
LOC106333696, LOC106335733, LOC106323487, LOC106318655, LOC106303422, LOC106334596, LOC106301514, LOC106292795, LOC106328012, LOC106338882, LOC106293502, LOC106304066, LOC106293471, LOC106341723, LOC106298425, LOC106335304, LOC106328182, LOC106342961, LOC106299306, LOC106318924, LOC106344571, LOC106331082, LOC106334148, LOC106320692, LOC106309751,
LOC106322590, LOC106334662, LOC106303984, LOC106293274, LOC106297952, LOC106338632, LOC106319051, LOC106308895, LOC106305901, LOC106318391, LOC106323138, LOC106334011, LOC106296132, LOC106320154, LOC106321172, LOC106326203, LOC106342500, LOC106340764, LOC106334721, LOC106292909, LOC106321975, LOC106300613, LOC106322555, LOC106330695, LOC106314073,
LOC106344046, LOC106294171, LOC106343882, LOC106334483, LOC106321042, LOC106315984, LOC106341325, LOC106316133, LOC106336913, LOC106344654, LOC106294301, LOC106314135, LOC106327179, LOC106297712, LOC106333242, LOC106321214, LOC106313064, LOC106306162, LOC106292675, LOC106294652, LOC106334966, LOC106324259, LOC106329584, LOC106302623, LOC106332560,
LOC106298071, LOC106337046, LOC106307003, LOC106300717, LOC106336251, LOC106297346, LOC106302029, LOC106324951, LOC106320679, LOC106307794, LOC106298315, LOC106316432, LOC106336459, LOC106335060, LOC106327249, LOC106338289, LOC106305392, LOC106296831, LOC106296634, LOC106310782, TRNAI-AAU, LOC106309284, LOC106331674, LOC106294870, LOC106302206,
LOC106333609, LOC106298592, LOC106298849, LOC106328914, LOC106308701, LOC106340544, LOC106311006, LOC106339065, LOC106296095, LOC106342971, LOC106300726, LOC106320776, LOC106313952, LOC106321968, LOC106308858, LOC106329738, LOC106300029, LOC106340252, LOC106315112, LOC106293110, LOC106331930, LOC106325708, LOC106294463, LOC106318635, LOC106335007,
LOC106323578, LOC106328805, LOC106311209, LOC106329913, LOC106326976, LOC106302453, LOC106340646, LOC106295668, LOC106318936, LOC106323078, LOC106326781, LOC106333957, LOC106302380, LOC106331971, LOC106341700, LOC106307612, LOC106326767, LOC106321732, LOC106292226, LOC106304306, LOC106324303, LOC106318097, LOC106330974, LOC106321504, LOC106336671,
LOC106310515, LOC106330696, LOC106321303, LOC106310277, LOC106299395, LOC106306039, LOC106327512, LOC106298939, LOC106300835, LOC106321745, LOC106297297, LOC106318300, LOC106338976, LOC106328512, LOC106323174, LOC106305515, LOC106320363, LOC106295725, LOC106311074, LOC106313415, LOC106297187, LOC106339890, LOC106294094, LOC106342068, LOC106325907,
LOC106320796, LOC106333991, LOC106337912, LOC106338271, LOC106327169, LOC106318521, LOC106301418, LOC106302131, LOC106314848, LOC106293966, LOC106307282, LOC106330795, LOC106312812, LOC106294726, LOC106311280, LOC106302956, LOC106308472, LOC106304063, LOC106296145, LOC106314987, LOC106318232, LOC106329755, LOC106303222, LOC106302743, LOC106340543,
LOC106293322, LOC106307783, LOC106339658, LOC106301493, LOC106328773, LOC106336389, LOC106310059, LOC106341224, LOC106295614, LOC106331393, LOC106306149, LOC106292777, LOC106329798, LOC106311007, LOC106312047, LOC106332755, LOC106330074, LOC106321440, LOC106326901, LOC106294472, LOC106319171, LOC106335860, LOC106334519, LOC106292791, LOC106311580,
LOC106319342, LOC106334949, LOC106300668, LOC106324582, LOC106317248, LOC106296961, LOC106310250, LOC106308689, LOC106319794, LOC106336826, LOC106310679, LOC106318014, LOC106339923, LOC106341369, LOC106303783, LOC106336063, LOC106314672, LOC106308674, LOC106339793, LOC106323917, LOC106324226, LOC106295052, LOC106338082, LOC106295142, LOC106304961,
LOC106317131, LOC106296005, LOC106300230, TRNAL-UAA, LOC106331103, LOC106316144, LOC106332433, LOC106329436, LOC106313601, LOC106327270, LOC106312201, LOC106324990, LOC106331179, LOC106322644, LOC106299758, LOC106299769, LOC106314550, LOC106294440, LOC106296229, LOC106295338, LOC106338497, LOC106317893, LOC106317875, LOC106294959, LOC106327194,
LOC106299784, LOC106340323, LOC106303210, LOC106302524, LOC106321136, LOC106315949, LOC106299040, LOC106341592, LOC106310994, LOC106292688, LOC106319282, LOC106309879, LOC106323131, LOC106338189, LOC106299484, LOC106327466, LOC106301467, LOC106325939, LOC106330453, LOC106333601, LOC106307500, LOC106311253, LOC106322828, LOC106323873, LOC106293957,
LOC106303698, LOC106302822, LOC106330677, LOC106313297, LOC106293122, LOC106311452, LOC106339444, LOC106299790, LOC106307739, LOC106297031, LOC106302719, LOC106318284, LOC106338933, LOC106322108, LOC106306584, LOC106293453, LOC106317530, LOC106316597, LOC106311592, LOC106308346, LOC106320472, LOC106300037, LOC106332256, LOC106315458, LOC106302683,
LOC106300709, LOC106344858, LOC106314015, LOC106335934, LOC106326999, LOC106294757, LOC106303171, LOC106326936, LOC106292964, LOC106323768, LOC106345041, LOC106294019, LOC106318361, LOC106320456, LOC106330007, LOC106312859, LOC106301711, LOC106293571, LOC106317121, LOC106330290, LOC106344026, LOC106294030, LOC106308773, LOC106292878, LOC106295004,
LOC106334309, LOC106301619, LOC106307386, LOC106316148, LOC106307948, LOC106324810, LOC106317362, LOC106294678, LOC106294901, LOC106333286, LOC106303932, LOC106323391, LOC106295172, LOC106342113, LOC106309211, LOC106294624, LOC106323861, LOC106300544, LOC106297515, LOC106306942, LOC106306050, LOC106295025, LOC106312311, LOC106321516, LOC106339337,
LOC106302971, LOC106305215, LOC106319323, LOC106329055, LOC106327808, LOC106339394, LOC106304698, LOC106317325, LOC106297319, LOC106296664, LOC106309342, LOC106342360, LOC106319426, LOC106301868, LOC106297744, LOC106307944, LOC106319412, LOC106337623, LOC106337321, LOC106319150, LOC106335900, LOC106316277, LOC106296856, LOC106335897, LOC106307042,
LOC106328339, LOC106317448, LOC106310145, LOC106300526, LOC106329221, LOC106326095, LOC106320124, LOC106341712, LOC106321036, LOC106336776, LOC106329690, LOC106301677, LOC106309187, LOC106300882, LOC106345059, LOC106292822, LOC106343725, LOC106319902, LOC106343118, LOC106317074, LOC106337611, LOC106303361, LOC106343869, LOC106312762, LOC106305440,
LOC106299866, LOC106344280, LOC106306658, LOC106297354, LOC106309259, LOC106302494, LOC106309015, LOC106327370, LOC106323341, LOC106336012, LOC106320748, LOC106320487, LOC106341222, LOC106314990, LOC106332232, LOC106296318, LOC106302802, LOC106298552, LOC106308862, LOC106316933, LOC106317316, LOC106334655, LOC106316229, LOC106294674, LOC106310153,
LOC106307643, LOC106336016, LOC106304957, LOC106303096, LOC106337808, LOC106336494, LOC106306153, LOC106324525, LOC106334528, LOC106330745, LOC106324173, LOC106296232, LOC106331001, LOC106330069, LOC106322430, LOC106318745, LOC106300698, LOC106320353, LOC106335473, LOC106342167, LOC106336015, LOC106339348, LOC106333272, LOC106324087, LOC106292439,
LOC106308766, LOC106338884, LOC106341988, LOC106319954, LOC106337472, LOC106334793, LOC106292181, LOC106293410, LOC106294520, LOC106297911, LOC106320844, LOC106317628, LOC106299944, LOC106319357, LOC106302627, LOC106302936, LOC106309142, LOC106295598, LOC106338357, LOC106328720, LOC106318652, LOC106338034, LOC106299486, LOC106332754, LOC106309702,
LOC106344491, LOC106330858, LOC106340403, LOC106317777, LOC106322529, LOC106303588, LOC106323491, LOC106341954, LOC106342007, LOC106308778, LOC106336748, LOC106334569, LOC106310091, LOC106333390, LOC106330270, LOC106319021, LOC106325956, LOC106305537, LOC106317068, LOC106333983, LOC106304872, LOC106307584, LOC106299169, LOC106322698, LOC106327698,
LOC106326402, LOC106296895, LOC106302990, LOC106295788, LOC106338063, LOC106297219, LOC106312559, LOC106315273, LOC106311021, LOC106302240, LOC106312127, LOC106333386, LOC106341543, LOC106301229, LOC106293184, LOC106304612, LOC106312210, LOC106320950, LOC106293733, LOC106311842, LOC106306350, LOC106307756, LOC106319320, LOC106337271, TRNAM-CAU,
LOC106320712, LOC106336551, LOC106318021, LOC106322986, LOC106338117, LOC106321210, LOC106314602, LOC106338044, LOC106341541, LOC106318119, LOC106324878, LOC106340263, LOC106341420, LOC106329032, LOC106295147, LOC106319030, TRNAG-GCC, LOC106322567, LOC106327189, LOC106330865, LOC106306649, LOC106312006, LOC106336610, LOC106306705, LOC106325836,
LOC106329452, LOC106333744, LOC106342409, LOC106331861, LOC106335340, LOC106312323, LOC106345077, LOC106312255, LOC106333206, LOC106342091, LOC106337760, LOC106321397, LOC106319730, LOC106340697, LOC106314916, LOC106302456, LOC106340442, LOC106301854, LOC106310939, LOC106294981, orf120, LOC106293780, LOC106323737, LOC106329982, LOC106295279,
LOC106309459, LOC106319631, LOC106308353, LOC106314226, LOC106317890, LOC106302555, LOC106336224, LOC106320976, LOC106296560, LOC106338167, LOC106342986, LOC106318710, LOC106304190, LOC106320273, LOC106316969, LOC106324695, LOC106324942, LOC106339044, LOC106325408, LOC106320902, LOC106319216, LOC106321401, LOC106309394, LOC106310705, LOC106327371,
LOC106321423, LOC106308692, LOC106299900, LOC106316594, LOC106307491, LOC106330461, LOC106342824, LOC106317935, LOC106320781, LOC106329367, LOC106302835, LOC106308619, LOC106322292, LOC106328758, LOC106292347, LOC106340376, LOC106342366, LOC106335122, LOC106338885, LOC106327078, LOC106317288, LOC106308077, LOC106294886, LOC106331434, LOC106326190,
LOC106318549, LOC106336020, LOC106292201, LOC106295417, LOC106339212, LOC106328860, LOC106340426, LOC106319717, LOC106330989, LOC106301530, LOC106306785, LOC106328432, LOC106296889, LOC106324154, LOC106318539, LOC106333408, LOC106318016, LOC106307012, LOC106340551, LOC106321747, LOC106303187, LOC106339336, LOC106322701, LOC106311405, LOC106305415,
LOC106321193, LOC106315821, LOC106301136, LOC106331062, LOC106330597, LOC106317447, LOC106342997, LOC106306338, LOC106344985, LOC106294522, LOC106307096, LOC106294408, LOC106310191, LOC106315229, LOC106329791, LOC106324550, LOC106305976, LOC106299479, LOC106295553, LOC106335488, LOC106292473, LOC106311933, LOC106332316, LOC106339787, LOC106317371,
LOC106331087, LOC106297372, LOC106340115, LOC106318559, LOC106296518, LOC106312203, LOC106342154, LOC106294826, LOC106319280, LOC106304176, LOC106294947, LOC106302680, LOC106310274, LOC106326494, LOC106329325, LOC106333754, LOC106333682, LOC106296826, LOC106321173, LOC106336862, LOC106313390, LOC106343082, LOC106340152, LOC106300028, LOC106304107,
LOC106300320, LOC106329339, LOC106311378, LOC106298356, LOC106308072, LOC106332473, LOC106321012, LOC106292423, LOC106302116, LOC106319799, LOC106344266, LOC106337298, LOC106311913, LOC106328031, LOC106344323, LOC106338369, LOC106328812, LOC106298255, LOC106329735, LOC106343761, LOC106334308, LOC106335128, LOC106337888, LOC106313771, LOC106321648,
LOC106338062, LOC106303615, LOC106301985, LOC106327961, LOC106315318, LOC106342619, LOC106328042, LOC106295835, LOC106296357, LOC106292555, LOC106340527, LOC106318525, LOC106334430, LOC106301978, LOC106298227, LOC106293256, LOC106317589, trnY, LOC106297862, LOC106294890, LOC106328445, LOC106303522, LOC106330041, LOC106327144, LOC106316093,
LOC106320485, LOC106303510, LOC106313562, LOC106301399, LOC106303221, LOC106328811, LOC106318567, LOC106333736, LOC106339233, LOC106318410, LOC106315398, LOC106342407, LOC106306078, LOC106335952, LOC106313933, LOC106337720, LOC106293686, LOC106302924, LOC106313321, LOC106300946, LOC106341714, LOC106340652, LOC106332260, LOC106340754, LOC106342310,
LOC106312560, LOC106338378, LOC106311423, LOC106297639, LOC106311715, LOC106304721, LOC106328175, LOC106341477, LOC106334600, LOC106341197, LOC106335272, LOC106342488, LOC106318938, LOC106327823, LOC106341203, LOC106297967, LOC106300485, LOC106299685, LOC106336048, LOC106344454, LOC106302961, LOC106330561, LOC106332583, LOC106301063, LOC106336463,
LOC106326969, LOC106330640, LOC106298507, LOC106308025, LOC106325222, LOC106339370, LOC106306532, LOC106318887, LOC106321020, LOC106344393, LOC106309692, LOC106318158, LOC106328135, LOC106304536, TRNAF-GAA, LOC106300185, LOC106331458, LOC106327185, LOC106337220, LOC106293006, LOC106330615, LOC106314805, LOC106327205, LOC106332700, LOC106337268,
LOC106342564, LOC106332469, LOC106309972, LOC106315729, LOC106303995, LOC106333940, LOC106310673, LOC106303929, LOC106299319, LOC106334818, LOC106342720, LOC106293127, LOC106297990, LOC106311656, LOC106296051, rpl5, LOC106344364, LOC106343917, LOC106325128, LOC106311473, LOC106317609, LOC106304251, LOC106329784, LOC106344159, LOC106311267,
LOC106294972, LOC106292217, LOC106317632, LOC106333028, LOC106323017, LOC106312374, LOC106309224, LOC106300540, LOC106314155, LOC106330429, LOC106293775, LOC106340266, LOC106304100, LOC106296881, LOC106322231, LOC106312700, LOC106304678, LOC106329582, LOC106339061, LOC106320254, LOC106333380, LOC106331989, LOC106319494, LOC106293390, LOC106344662,
LOC106326709, LOC106326013, LOC106339319, LOC106296368, LOC106295989, LOC106328423, LOC106342128, LOC106341814, LOC106317624, LOC106343153, LOC106301035, LOC106339474, LOC106321885, LOC106295871, LOC106308083, LOC106323292, LOC106309045, LOC106336064, LOC106341262, LOC106306702, LOC106295041, LOC106306477, LOC106318050, LOC106319168, LOC106309593,
LOC106333358, LOC106337765, LOC106323763, LOC106309767, LOC106293681, LOC106317505, LOC106323962, LOC106305960, LOC106310431, LOC106334756, LOC106317743, LOC106342556, LOC106295716, LOC106302972, LOC106320894, LOC106344457, LOC106331177, LOC106336368, LOC106297124, LOC106310856, LOC106331813, LOC106324402, LOC106325714, LOC106312825, LOC106329000,
LOC106323774, LOC106292328, LOC106328813, LOC106330462, LOC106330711, LOC106297331, LOC106314111, LOC106300703, LOC106338726, LOC106313969, LOC106314599, LOC106311242, LOC106305400, LOC106312612, LOC106335188, LOC106339203, LOC106335644, LOC106303059, LOC106329291, LOC106343339, LOC106312300, LOC106325723, LOC106321448, LOC106330733, LOC106309071,
LOC106313859, LOC106344589, LOC106339404, LOC106337416, LOC106324600, LOC106344185, LOC106336745, LOC106333857, LOC106336126, LOC106301435, LOC106318550, LOC106321717, LOC106335672, LOC106327128, LOC106305877, LOC106318739, LOC106323629, LOC106303240, LOC106312962, LOC106320063, LOC106334684, TRNAN-GUU, LOC106344880, LOC106312860, LOC106314076,
LOC106325121, LOC106336606, LOC106317832, LOC106305220, LOC106296118, LOC106315024, LOC106335825, LOC106335836, LOC106294838, LOC106306083, LOC106343268, LOC106296214, LOC106342429, LOC106313925, LOC106297036, LOC106314993, LOC106324808, LOC106344689, LOC106300908, LOC106340540, LOC106329789, LOC106331556, LOC106331325, LOC106333639, LOC106337357,
LOC106320761, LOC106312266, LOC106331700, LOC106331566, LOC106308873, LOC106344890, TRNAA-CGC, LOC106294152, LOC106300241, LOC106329883, LOC106295649, LOC106308629, LOC106330789, LOC106344602, LOC106303872, LOC106300165, LOC106316374, LOC106317793, LOC106312848, LOC106326355, LOC106340264, LOC106318242, LOC106296556, LOC106337947, LOC106320817,
LOC106336547, LOC106335674, LOC106341974, LOC106324232, LOC106324603, LOC106311104, LOC106332915, LOC106304341, LOC106294093, LOC106333951, LOC106338515, LOC106335234, LOC106341287, LOC106341225, LOC106295971, LOC106306909, LOC106296691, LOC106297863, LOC106313238, LOC106305310, LOC106297122, LOC106327065, LOC106331952, LOC106332145, LOC106323125,
LOC106314207, LOC106303878, LOC106326671, LOC106309988, LOC106340262, LOC106330692, LOC106330958, LOC106295110, LOC106297650, LOC106299924, LOC106305639, LOC106296901, LOC106299662, LOC106318595, LOC106295429, LOC106330428, TRNAW-CCA, LOC106327334, LOC106341219, LOC106295744, LOC106302991, LOC106295510, LOC106311688, LOC106314842, LOC106294803,
LOC106317626, LOC106293653, LOC106341565, LOC106318904, LOC106328755, LOC106294132, LOC106303776, LOC106317561, LOC106307298, LOC106310318, LOC106304313, LOC106312231, LOC106307503, LOC106339849, LOC106295665, LOC106303393, LOC106301958, LOC106296371, LOC106337284, LOC106340739, LOC106326181, LOC106331222, LOC106318516, LOC106316398, LOC106305126,
LOC106325583, LOC106300362, LOC106334910, LOC106321445, LOC106313597, LOC106304231, LOC106326842, LOC106335207, LOC106318836, LOC106311971, LOC106304420, LOC106309254, LOC106343463, LOC106317108, LOC106323073, LOC106298491, LOC106328318, LOC106319937, LOC106341836, LOC106329285, LOC106295464, LOC106334685, LOC106319513, LOC106332251, LOC106306510,
LOC106304801, LOC106292534, LOC106312809, LOC106329709, LOC106315174, LOC106338170, LOC106315213, LOC106298045, LOC106305883, LOC106315406, LOC106305824, LOC106309496, LOC106340306, LOC106330747, LOC106303284, LOC106294502, LOC106294447, LOC106295240, LOC106292945, LOC106307218, LOC106314917, LOC106297134, LOC106298730, LOC106296869, LOC106302689,
LOC106306371, LOC106308351, LOC106319569, LOC106316978, LOC106341691, LOC106340189, LOC106324174, LOC106307007, LOC106298237, LOC106336895, LOC106298481, TRNAD-GUC, LOC106315574, LOC106332308, LOC106318320, LOC106310003, LOC106325872, LOC106306097, LOC106303721, LOC106342105, LOC106321264, LOC106312404, LOC106320842, LOC106307913, LOC106338807,
LOC106326996, LOC106294317, LOC106336566, LOC106307554, LOC106328320, LOC106318439, LOC106329447, LOC106320189, LOC106319899, LOC106342015, LOC106342087, LOC106301568, LOC106296494, LOC106313746, LOC106308033, LOC106335971, LOC106299523, LOC106318758, LOC106304258, LOC106340187, LOC106317453, LOC106315704, LOC106310755, LOC106331276, LOC106299638,
LOC106321286, LOC106310278, LOC106336655, LOC106300625, LOC106329776, LOC106323456, LOC106317773, LOC106311163, LOC106326125, LOC106314274, LOC106336860, LOC106312966, LOC106343774, LOC106323021, LOC106344192, LOC106305087, LOC106320876, LOC106324785, LOC106325906, LOC106313658, LOC106318788, LOC106307732, LOC106305195, LOC106312095, LOC106323449,
TRNAR-CCG, LOC106300266, LOC106312478, LOC106316948, LOC106304191, LOC106304692, LOC106320183, LOC106343671, LOC106301991, LOC106311826, LOC106305989, LOC106314199, LOC106310742, LOC106330533, LOC106298870, LOC106314708, LOC106308324, LOC106293741, LOC106315848, LOC106323552, LOC106302084, LOC106329483, LOC106304079, LOC106322475, LOC106315400,
LOC106304725, LOC106338555, LOC106309244, LOC106328342, LOC106304682, LOC106343849, LOC106312655, LOC106337895, LOC106304517, LOC106322896, LOC106308698, LOC106331999, LOC106305311, LOC106307340, LOC106300648, LOC106338746, LOC106321955, LOC106298475, LOC106314970, LOC106307750, LOC106328308, LOC106300278, LOC106342892, LOC106311783, LOC106305457,
LOC106297082, LOC106338640, LOC106308116, LOC106311487, LOC106330563, LOC106342756, LOC106325368, LOC106311584, LOC106317259, LOC106336478, LOC106333002, LOC106342428, LOC106311730, LOC106315545, LOC106306038, LOC106311286, LOC106317027, LOC106335469, LOC106299831, LOC106338483, LOC106312414, LOC106342132, LOC106311322, LOC106330562, LOC106329697

Regulon: LOC106302209 targets
